Chorismate biosynthesis in Actinidia rufa

Class: Metabolic intermediate biosynthesis. Proteins placed by automatic annotation (unreviewed entries).

Sub-pathway: chorismate from D-erythrose 4-phosphate and phosphoenolpyruvate
Step 1 of 7: 3-deoxy-7-phosphoheptulonate synthase (EC 2.5.1.54). Genes: Acr_00g0104270 (A0A7J0E1J7), Acr_00g0104320 (A0A7J0E3A6), Acr_01g0000460 (A0A7J0E3H8), Acr_04g0005930 (A0A7J0EH87), Acr_07g0002720 (A0A7J0EU95), Acr_11g0004260 (A0A7J0FBN0), Acr_21g0008250 (A0A7J0GHE3)
  D-erythrose 4-phosphate + phosphoenolpyruvate + H2O = 7-phospho-2-dehydro-3-deoxy-D-arabino-heptonate + phosphate [RHEA:14717]
Step 5 of 7: shikimate kinase (EC 2.7.1.71). Genes: Acr_00g0020880 (A0A7J0DCE6)
  shikimate + ATP = 3-phosphoshikimate + ADP + H(+) [RHEA:13121]
Step 6 of 7: 3-phosphoshikimate 1-carboxyvinyltransferase (EC 2.5.1.19). Genes: Acr_00g0065480 (A0A7J0DQC5), Acr_07g0005310 (A0A7J0EV38), Acr_08g0008620 (A0A7J0F1Y4), Acr_09g0006790 (A0A7J0F6J8)
  3-phosphoshikimate + phosphoenolpyruvate = 5-O-(1-carboxyvinyl)-3-phosphoshikimate + phosphate [RHEA:21256]
Step 7 of 7: chorismate synthase (EC 4.2.3.5). Genes: Acr_24g0009670 (A0A7J0GVA0)
  5-O-(1-carboxyvinyl)-3-phosphoshikimate = chorismate + phosphate [RHEA:21020]

Not placed at a step:
Other members. Genes: Acr_18g0000090 (A0A7J0G4X8), Acr_20g0007610 (A0A7J0GDS2), Acr_28g0002130 (A0A7J0H907), Acr_29g0010170 (A0A7J0HFV7)
